EMBL GEMs Lactobacillus fabifermentans DSM 21115: genome-scale metabolic model of Lactobacillus fabifermentans DSM 21115
Built automatically with CarveMe from the RefSeq genome (Machado et al. 2018, PMID 30192979).

The model has 1269 reactions, 904 metabolites and 596 genes. Metabolites by compartment: cytosol 632, extracellular space 166, periplasm 106.
The model file names no subsystems; reactions are grouped by the subsystem or pathway that their identifiers have in BiGG, VMH, KEGG or MetaCyc, so a group may be only a fragment of its pathway.

Subsystems (reactions, genes):
- Exchange and demand reactions: 166, 0
- Cell Envelope Biosynthesis: 111, 41
- Transport: 96, 84
- Glycerophospholipid metabolism: 82, 8
- Transport, Inner Membrane: 81, 36
- Nucleotide Salvage Pathway: 79, 42
- Alternate Carbon Metabolism: 79, 66
- Cofactor and Prosthetic Group Biosynthesis: 76, 58
- Transport, extracellular: 40, 24
- Transport, Outer Membrane Porin: 38, 1
- Methionine Metabolism: 24, 14
- Arginine and proline metabolism: 22, 17
- Glycolysis / Gluconeogenesis: 22, 36
- Purine and Pyrimidine Biosynthesis: 21, 22
- Inorganic Ion Transport and Metabolism: 15, 10
- Amino acids and related molecules: 14, 12
- Reactions with no subsystem: 14, 11
- Threonine and Lysine Metabolism: 13, 17
- Tyrosine, Tryptophan, and Phenylalanine Metabolism: 13, 11
- Cysteine Metabolism: 12, 13
- Folate Metabolism: 12, 9
- Glycine and Serine Metabolism: 11, 13
- Pyruvate metabolism: 10, 13
- Carbohydrates and related molecules: 10, 9
- Histidine metabolism: 10, 11
- Pentose phosphate pathway: 10, 9
- Valine, leucine, and isoleucine metabolism: 9, 2
- Nucleotides and nucleic acids: 8, 6
- Alanine and Aspartate Metabolism: 8, 9
- Membrane Lipid Metabolism: 7, 11
- Oxidative Phosphorylation: 7, 7
- Galactose metabolism: 6, 4
- Sterol Biosynthesis: 6, 3
- Butanoate metabolism: 5, 2
- Nucleotide Metabolism: 5, 3
- Methylglyoxal Metabolism: 5, 4
- Vitamins and Cofactor Biosynthesis: 5, 2
- Murein Recycling: 4, 0
- Citric Acid Cycle: 4, 5
- Pyrimidine metabolism: 4, 3
- Lipopolysaccharide Biosynthesis / Recycling: 4, 0
- Starch metabolism: 3, 2
- Starch and sucrose metabolism: 3, 4
- Glycine, serine and threonine metabolism: 3, 0
- Transport, Outer Membrane: 3, 1
- Membrane bioenergetics: 3, 5
- Polyprenyl Metabolism: 3, 1
- Fatty Acid Metabolism: 3, 0
- Glyoxylate Metabolism: 3, 2
- Glyoxylate and dicarboxylate metabolism: 3, 3
- Glycine, serine, alanine, and threonine metabolism: 3, 3
- Murein Biosynthesis: 3, 3
- Anaplerotic Reactions: 3, 3
- NAD Metabolism: 3, 1
- Nucleotides: 2, 2
- ATP-driven transport: 2, 4
- Aromatic Compound degradation: 2, 0
- Aromatic Compounds Degradation, Toluene Pathway: 2, 1
- Secondary transporters: 2, 1
- Purine metabolism: 2, 2
- Folate biosynthesis: 2, 2
- Riboflavin metabolism: 2, 2
- Fructose and mannose metabolism: 2, 1
- Glutamate metabolism: 2, 2
- Putative Transporters: 2, 1
- Biomass and maintenance functions: 2, 3
- Amino Acid Metabolism: 2, 1
- TCA cycle: 2, 4
- Gluconeogenesis: 2, 0
- Respiration: 2, 2
- Carbohydrate Metabolism: 1, 1
- Vitamins & Cofactor Biosynthesis: 1, 1
- Pyruvate Met: 1, 1
- Coenzymes and prosthetic groups: 1, 0
- Purine metabolism (De novo): 1, 2
- Glycerolipid metabolism: 1, 2
- Redox Metabolism: 1, 1
- Urea cycle/amino group metabolism: 1, 1
- Alternate Carbon and Nitrogen source, Amines and Polyamines Metabolism: 1, 0
- Other Amino Acid Metabolism: 1, 1
- Phosphate and sulfur: 1, 0
- Energy Metabolism: 1, 0
- One carbon pool by folate: 1, 0
- DGLU transport: 1, 0
- Glycogen Metabolism: 1, 1
- Glutathione metabolism: 1, 1
- Citrate cycle (TCA cycle): 1, 0
- Central Metabolism: 1, 1
- Nicotinate and nicotinamide metabolism: 1, 2
- Nitrite metabolism: 1, 1
- Sulfur metabolism: 1, 0
- Pyridoxine Metabolism: 1, 0
- Raffinose Metabolism: 1, 1
- Pentose and glucuronate interconversions: 1, 0
- Alanine, aspartate and glutamate metabolism: 1, 1
- Oxidoreduction of electron transfer metabolites: 1, 0
- Lipopolysaccharide biosynthesis: 1, 1
- Thiamine metabolism: 1, 0
- Tryptophan metabolism: 1, 2
- Aminosugar metabolism: 1, 1

Biomass reaction Biomass reaction: 0.000215957 10-Formyltetrahydrofolate + 0.497466 L-Alanine + 0.000215957 S-Adenosyl-L-methionine + 0.286451 L-Arginine + 0.233442 L-Asparagine + 0.233442 L-Aspartate + 52.4155 ATP + 0.00504062 Calcium + 0.00504062 Chloride + 0.000557809 Coenzyme A + 9.68419e-05 Co2+ + 0.129292 CTP + 0.000686609 Cu2+ + 0.0886878 L-Cysteine + 0.0253397 DATP + 0.0261638 DCTP + 0.0261638 DGTP + 0.0253397 DTTP + 0.000215957 Flavin adenine dinucleotide oxidized + 0.00650293 Fe2+ + 0.00756142 Fe3+ + 0.254849 L-Glutamine + 0.254849 L-Glutamate + 0.59329 Glycine + 0.208303 GTP + 47.0666 H2O + 0.0917461 L-Histidine + 0.281354 L-Isoleucine + 0.189029 Potassium + 0.436303 L-Leucine + 0.332324 L-Lysine + 0.148832 L-Methionine + 0.00840103 Magnesium + 0.000215957 5,10-Methylenetetrahydrofolate + 0.000669178 Mn2+ + 9.68419e-05 Menaquinol 8 + 0.00177318 Nicotinamide adenine dinucleotide + 0.000432883 Nicotinamide adenine dinucleotide phosphate + 0.179414 L-Phenylalanine + 0.214074 L-Proline + 0.000215957 Pyridoxal 5'-phosphate + 0.000215957 Riboflavin + 0.208977 L-Serine + 0.004201 Sulfate + 0.000215957 5,6,7,8-Tetrahydrofolate + 0.000215957 Thiamine diphosphate + 0.245675 L-Threonine + 0.0550478 L-Tryptophan + 0.133541 L-Tyrosine + 0.0968419 Undecaprenyl-diphospho-N-acetylmuramoyl-(N-acetylglucosamine)-L-ala-D-glu-meso-2,6-diaminopimeloyl-D-ala-D-ala + 0.139553 UTP + 0.409798 L-Valine + 0.000330231 Zinc => 52.2462 ADP + 52.2462 H+ + 52.242 Phosphate + 0.749462 Diphosphate